# Toluene degradation - Gordonia pseudamarae
KEGG pathway gpd00623
Organism: Gordonia pseudamarae (Prokaryotes > Bacteria > Actinomycetota > Gordonia)
Genes are placed on KEGG's reference pathway by orthology. The organism may not use every step.
Class: Metabolism > Xenobiotics biodegradation and metabolism

Reactions
  Benzyl alcohol => Benzaldehyde. Benzyl alcohol + NAD+ <=> Benzaldehyde + NADH + H+ (R01763, EC 1.1.1.90). Catalysed by aryl-alcohol dehydrogenase: GII33_19490.
  4-Methylcatechol => 3-Methyl-cis,cis-hexadienedioate. 4-Methylcatechol + Oxygen <=> 3-Methyl-cis,cis-hexadienedioate (R05299, EC 1.13.11.1). Catalysed by catechol 1,2-dioxygenase: catA (GII33_02410).
